Propanoate metabolism - Sideroxydans sp. CL21
KEGG pathway side00640
Organism: Sideroxydans sp. CL21 (Prokaryotes > Bacteria > Pseudomonadota > Betaproteobacteria)
The steps and any description are KEGG's general ones. This genome's genes are matched to them by orthology.
Class: Metabolism > Carbohydrate metabolism

## Reactions
* (2S,3R)-3-Hydroxybutane-1,2,3-tricarboxylate <=> Succinate. (2S,3R)-3-Hydroxybutane-1,2,3-tricarboxylate <=> Pyruvate + Succinate (R00409, EC 4.1.3.30). Catalysed by methylisocitrate lyase: source:FIG (SIDCL21_1150).
* Enzyme N6-(dihydrolipoyl)lysine => Enzyme N6-(lipoyl)lysine. Enzyme N6-(dihydrolipoyl)lysine + NAD+ <=> Enzyme N6-(lipoyl)lysine + NADH + H+ (R07618, EC 1.8.1.4). Catalysed by dihydrolipoyl dehydrogenase: source:FIG (SIDCL21_0535).
* Propanoate <=> Propanoyl-CoA. Acetyl-CoA + Propanoate <=> Acetate + Propanoyl-CoA (R00928, EC 2.8.3.1). Catalysed by propionate CoA-transferase: source:FIG (SIDCL21_2049).
* Propanoate <=> Propanoyl phosphate. ATP + Propanoate <=> ADP + Propanoyl phosphate (R01353, EC 2.7.2.1). Catalysed by acetate kinase: source:FIG (SIDCL21_0185).
* Acetyl-CoA => Malonyl-CoA. ATP + Acetyl-CoA + HCO3- <=> ADP + Orthophosphate + Malonyl-CoA (R00742, EC 6.4.1.2). Catalysed by acetyl-CoA carboxylase, biotin carboxylase subunit: source:FIG (SIDCL21_0101); acetyl-CoA carboxylase biotin carboxyl carrier protein: source:FIG (SIDCL21_0102).
* Succinate <=> Succinyl-CoA. ATP + Succinate + CoA <=> ADP + Orthophosphate + Succinyl-CoA (R00405, EC 6.2.1.5). Catalysed by succinyl-CoA synthetase beta subunit: source:FIG (SIDCL21_3118).
* Methylglyoxal => Hydroxyacetone. Methylglyoxal + NADPH + H+ <=> Hydroxyacetone + NADP+ (R02528, EC 1.1.1.-). Catalysed by NADP-dependent alcohol dehydrogenase: source:FIG (SIDCL21_3492).
* (S)-Lactate <=> Lactoyl-CoA. Lactoyl-CoA + Propanoate <=> (S)-Lactate + Propanoyl-CoA (R01449, EC 2.8.3.1). Catalysed by propionate CoA-transferase: source:FIG.
